# DNA damage response > homologous recombination repair (HR) > DNA resection MRE11-RAD50-NBS1 (MRN) complex > component MRE11

Organism: Magnolia biondii
Source: MapMan bin assignment (PLAZA 5.0)

Genes assigned to this bin (2):
- MBI15_g19746_MAGBIO
- MBI09_g27609_MAGBIO

Identifier: 14.3.3.1
Parent bin: DNA damage response > homologous recombination repair (HR) > DNA resection MRE11-RAD50-NBS1 (MRN) complex
